Pathway: Taurine and hypotaurine metabolism - Bradyrhizobium betae
KEGG pathway bbet00430
Organism: Bradyrhizobium betae (Prokaryotes > Bacteria > Alphaproteobacteria > Bradyrhizobium)
Projected from a reference pathway through KEGG orthologs, so not all of it need apply to this organism.
Class: Metabolism > Metabolism of other amino acids

## Reactions
* Acetyl phosphate <=> Acetate. ATP + Acetate <=> ADP + Acetyl phosphate (R00315, EC 2.7.2.1). Catalysed by acetate kinase: F8237_07295.
* Taurine => 5-L-Glutamyl-taurine. (5-L-Glutamyl)-peptide + Taurine <=> Peptide + 5-L-Glutamyl-taurine (R01687, EC 2.3.2.2). Catalysed by gamma-glutamyltranspeptidase / glutathione hydrolase: F8237_05735, ggt (F8237_07890), F8237_08625, ggt (F8237_14775), ggt (F8237_15690).
